Protoporphyrin-IX biosynthesis in Snodgrassella communis

Class: Porphyrin-containing compound metabolism. Proteins placed by automatic annotation (unreviewed entries).

Sub-pathway: 5-aminolevulinate from L-glutamyl-tRNA(Glu)
Step 1 of 2: glutamyl-tRNA reductase (EC 1.2.1.70). Genes: hemA (SALWKB29_1148, A0A066TS42)
  (S)-4-amino-5-oxopentanoate + tRNA(Glu) + NADP(+) = L-glutamyl-tRNA(Glu) + NADPH + H(+) [RHEA:12344]
Step 2 of 2: glutamate-1-semialdehyde 2,1-aminomutase (EC 5.4.3.8). Genes: hemL (SALWKB29_1173, A0A066TIT9)
  (S)-4-amino-5-oxopentanoate = 5-aminolevulinate [RHEA:14265]

Sub-pathway: coproporphyrinogen-III from 5-aminolevulinate
Step 1 of 4: porphobilinogen synthase (EC 4.2.1.24). Genes: SALWKB29_0363 (A0A066TNQ3)
  2 5-aminolevulinate = porphobilinogen + 2 H2O + H(+) [RHEA:24064]
Step 2 of 4: hydroxymethylbilane synthase (EC 2.5.1.61). Genes: hemC (SALWKB29_0273, A0A066TNQ6)
  4 porphobilinogen + H2O = hydroxymethylbilane + 4 NH4(+) [RHEA:13185]
Step 3 of 4: uroporphyrinogen-III synthase (EC 4.2.1.75). Genes: SALWKB29_0274 (A0A836MST6)
  hydroxymethylbilane = uroporphyrinogen III + H2O [RHEA:18965]
Step 4 of 4: uroporphyrinogen decarboxylase (EC 4.1.1.37). Genes: hemE (SALWKB29_0277, A0A066TND6)
  uroporphyrinogen III + 4 H(+) = coproporphyrinogen III + 4 CO2 [RHEA:19865]

Sub-pathway: protoporphyrinogen-IX from coproporphyrinogen-III (AdoMet route)
Step 1 of 1: coproporphyrinogen dehydrogenase (EC 1.3.98.3). Genes: SALWKB29_1730 (A0A836MQA5)
  coproporphyrinogen III + 2 S-adenosyl-L-methionine = protoporphyrinogen IX + 2 5'-deoxyadenosine + 2 L-methionine + 2 CO2 [RHEA:15425]

Sub-pathway: protoporphyrin-IX from protoporphyrinogen-IX
Step 1 of 1: protoporphyrinogen IX dehydrogenase (quinone) (EC 1.3.5.3). Genes: hemG (SALWKB29_1996, A0A066TQ03)
  protoporphyrinogen IX + 3 a ubiquinone = protoporphyrin IX + 3 a ubiquinol [RHEA:63936]
  protoporphyrinogen IX + 3 a menaquinone = protoporphyrin IX + 3 a menaquinol [RHEA:27409]
  protoporphyrinogen IX + 3 a quinone = protoporphyrin IX + 3 a quinol [RHEA:65032]
